A KEGG organism pathway
Organism: Malaciobacter canalis (Prokaryotes > Bacteria > Campylobacterota > Malaciobacter)
Projected from a reference pathway through KEGG orthologs, so not all of it need apply to this organism.

Genes:
fliE (ACAN_2253): flagellar proximal rod protein FliE [K02408]
fliF (ACAN_2272): flagellar inner membrane MS-ring protein FliF [K02409]
fliG (ACAN_2271): flagellar motor switch C-ring protein FliG [K02410]
fliH (ACAN_2270): flagellar export apparatus, cytoplasmic ATPase complex, FliH component [K02411]
fliI (ACAN_2247): flagellar export apparatus, cytoplasmic ATPase complex, FliI component [K02412; EC 7.4.2.8]
fliL (ACAN_2539): flagellar motor-associated protein FliL [K02415]
fliM (ACAN_2545): flagellar motor switch C-ring protein FliM [K02416]
fliY (ACAN_2262): flagellar motor switch C-ring protein FliY [K02417]
fliN (ACAN_2269): flagellar motor switch C-ring protein FliN [K02417]
fliP (ACAN_1665): flagellar export apparatus, transmembrane gate complex, FliP component [K02419]
fliQ (ACAN_2542): flagellar export apparatus, transmembrane gate complex, FliQ component [K02420]
fliR (ACAN_2250): flagellar export apparatus, transmembrane gate complex, FliR component [K02421]
flhA (ACAN_2245): flagellar export apparatus, transmembrane gate complex, FlhA component [K02400]
flhB (ACAN_2249): flagellar export apparatus, transmembrane gate complex, FlhB component [K02401]
flgB (ACAN_2273): flagellar proximal rod protein FlgB [K02387]
flgC (ACAN_2252): flagellar proximal rod protein FlgC [K02388]
flgD (ACAN_2268): flagellar hook assembly protein [K02389]
flgE2 (ACAN_2266): flagellar hook protein, epsilonproteobacterial variant [K02390]
flgE (ACAN_2267): flagellar hook protein [K02390]
flgG (ACAN_2274): flagellar distal rod protein FlgG [K02391]
flgF (ACAN_2277): flagellar distal rod protein FlgF [K02392]
flgH (ACAN_2537): flagellar outer membrane L-ring protein FlgH [K02393]
flgI (ACAN_2544): flagellar peptidoglycan-localized P-ring protein FlgI [K02394]
ACAN_2259: putative flagellar rod assembly protein FlgJ [K02395]
flgK (ACAN_2536): proximal flagellar hook-filament junction protein [K02396]
flgL (ACAN_2246): distal flagellar hook-filament junction protein [K02397]
ACAN_1611: putative flagellar protein [K02406]
fla1 (ACAN_2235): flagellin [K02406]
fla2 (ACAN_2649): flagellin [K02406]
fla3 (ACAN_2651): flagellin [K02406]
fla4 (ACAN_2652): flagellin [K02406]
fla5 (ACAN_2653): flagellin [K02406]
fla6 (ACAN_2654): flagellin [K02406]
fla7 (ACAN_2655): flagellin [K02406]
fliD (ACAN_2535): flagellar filament cap protein [K02407]
fliS (ACAN_2534): flagellar chaperone FliS [K02422]
motAII (ACAN_2261): flagellar motor stator protein [K02556]
motBII (ACAN_2260): flagellar motor stator protein [K02557]
rpoD (ACAN_1184): RNA polymerase sigma70 factor [K03086]

This pathway is Flagellar assembly - Malaciobacter canalis.
KEGG pathway acaa02040
Class: Cellular Processes > Cell motility
